Spermidine biosynthesis in Paenibacillus mucilaginosus 3016

Class: Amine and polyamine biosynthesis. Proteins placed by automatic annotation (unreviewed entries).

Sub-pathway: spermidine from putrescine
Step 1 of 1: spermidine synthase (EC 2.5.1.16). Genes: speE (PM3016_7191, H6NBJ8)
  S-adenosyl 3-(methylsulfanyl)propylamine + putrescine = S-methyl-5'-thioadenosine + spermidine + H(+) [RHEA:12721]
